Protein lipoylation via endogenous pathway in Agrobacterium oryzihabitans

Class: Protein modification. Proteins placed by automatic annotation (unreviewed entries).

Sub-pathway: protein N(6)-(lipoyl)lysine from octanoyl-[acyl-carrier-protein]
Step 1 of 2: lipoyl(octanoyl) transferase (EC 2.3.1.181). Genes: lipB (G3A56_03320, A0A7L5BE96)
  octanoyl-[ACP] + L-lysyl-[protein] = N(6)-octanoyl-L-lysyl-[protein] + holo-[ACP] + H(+) [RHEA:17665]
Step 2 of 2: lipoyl synthase (EC 2.8.1.8). Genes: lipA (G3A56_03910, A0A7L5BEI7)
  [[Fe-S] cluster scaffold protein carrying a second [4Fe-4S](2+) cluster] + N(6)-octanoyl-L-lysyl-[protein] + 2 oxidized [2Fe-2S]-[ferredoxin] + 2 S-adenosyl-L-methionine + 4 H(+) = [[Fe-S] cluster scaffold protein] + N(6)-[(R)-dihydrolipoyl]-L-lysyl-[protein] + 4 Fe(3+) + 2 hydrogen sulfide + 2 5'-deoxyadenosine + 2 L-methionine + 2 reduced [2Fe-2S]-[ferredoxin] [RHEA:16585]
